Organism: Capra hircus. Proteins placed by automatic annotation (unreviewed entries).

Sub-pathway: glutathione from L-cysteine and L-glutamate
Step 1 of 2: glutamate--cysteine ligase (EC 6.3.2.2). Genes: GCLC (A0A452EGJ1)
  L-cysteine + L-glutamate + ATP = gamma-L-glutamyl-L-cysteine + ADP + phosphate + H(+) [RHEA:13285]
Step 2 of 2: glutathione synthase (EC 6.3.2.3). Genes: GSS (A0A452G5S8)
  gamma-L-glutamyl-L-cysteine + glycine + ATP = glutathione + ADP + phosphate + H(+) [RHEA:13557]

Not placed at a step:
Other members. Genes: GCLM (A0A452G227)

Pathway: glutathione biosynthesis (sulfur metabolism) in Capra hircus.
